Lipopolysaccharide biosynthesis in Leptotrichia trevisanii

Class: Bacterial outer membrane biogenesis. Proteins placed by automatic annotation (unreviewed entries).

Member: 3-deoxy-8-phosphooctulonate synthase (EC 2.5.1.55). Genes: kdsA (JMUB3870_0725, A0A510K022)
  D-arabinose 5-phosphate + phosphoenolpyruvate + H2O = 3-deoxy-alpha-D-manno-2-octulosonate-8-phosphate + phosphate [RHEA:14053]
